L-asparagine biosynthesis I

Organism: Phyllostachys edulis
Source: MosobambooCyc enzyme list, placed on PMN pathways by enzyme name (computationally predicted pathway/genome database)

Reaction steps:
1. ATP + L-aspartate + L-glutamine + H2O => AMP + diphosphate + L-asparagine + L-glutamate + H+ (EC 6.3.5.4; ASNSYNB-RXN)
   enzyme: L-aspartate:L-glutamine amido-ligase (AMP-forming), encoded by PH02Gene00063, PH02Gene28153, PH02Gene47850, PH02Gene23545, PH02Gene03391, PH02Gene35225, PH02Gene05300

Genes (7): PH02Gene00063, PH02Gene28153, PH02Gene47850, PH02Gene23545, PH02Gene03391, PH02Gene35225, PH02Gene05300

Identifier: ASPARAGINE-BIOSYNTHESIS
Pathway class: L-asparagine Biosynthesis
Part of: superpathway of L-asparagine biosynthesis
Linked pathways: L-aspartate -> L-aspartate biosynthesis
Evidence in the reference record: experimental

Summary (from the reference record of this pathway):
In addition to be a building block for protein synthesis, asparagine, along with glutamate, glutamine, and aspartate are used to transport nitrogen through out the plant, and they represent 70% total free amino acids in Arabidopsis. Nitrogen is first assimilated from the soil into glutamine and glutamate via glutamine synthetase and glutamate synthase, and later into aspartate and asparagine via aspartate aminotransferase and asparagine synthetase. There are six genes in Arabidopsis that encode aspartate aminotransferase, two for the cytosolic isoform (ASP2 and ASP4), two (ASP5 and AtAAT) for the chloroplast, one (ASP1) for mitochondrial, and one (ASP3) for peroxisomal. ASP2 encodes the major cytosolic isoform. It is responsible for synthesizing the bulk of aspartate in the light, which supplies the precursor for asparagine synthesis in the dark[PMID 12068109]. The chloroplast, mitochondrial and peroxisomal isoforms, along with malate dehydrogenase, are predicted to be involved in shuttling reducing powers (NADH) between subcellular compartments via the malate-aspartate shuttle[PMID 16623902]. There are three genes in Arabidopsis encoding asparagine synthetase. ASN1 and ASN2 are the predominantly expressed genes, and they are mainly detected in the shoots. ASN1 is indicated to be involved in asparagine synthesis in the dark, for nitrogen storage and transport. ASN2 is predicted to be involved in asparagine synthesis in the light, for protein biosynthesis, or for ammonia detoxification under ammonia rich conditions[PMID 9881155].
